A KEGG organism pathway
Organism: Francisella hispaniensis 3523 (Prokaryotes > Bacteria > other Gammaproteobacteria > Francisella)
Genes are placed on KEGG's reference pathway by orthology. The organism may not use every step.

Reactions:
* Sulfate <=> Adenylyl sulfate. ATP + Sulfate <=> Diphosphate + Adenylyl sulfate (R00529, EC 2.7.7.4). Catalysed by sulfate adenylyltransferase subunit 1: FN3523_0850; sulfate adenylyltransferase subunit 2: FN3523_0848.
* Adenylyl sulfate => 3'-Phosphoadenylyl sulfate. ATP + Adenylyl sulfate <=> ADP + 3'-Phosphoadenylyl sulfate (R00509, EC 2.7.1.25). Catalysed by adenylylsulfate kinase: FN3523_0851.
* Thiosulfate => Sulfite. Thiosulfate + Cyanide ion <=> Sulfite + Thiocyanate (R01931, EC 2.8.1.1). Catalysed by thiosulfate/3-mercaptopyruvate sulfurtransferase: FN3523_0104.

This pathway is Sulfur metabolism - Francisella hispaniensis 3523.
KEGG pathway fcn00920
Class: Metabolism > Energy metabolism

Sulfur is an essential element for life and the metabolism of organic sulfur compounds plays an important role in the global sulfur cycle. Sulfur occurs in various oxidation states ranging from +6 in sulfate to -2 in sulfide (H2S). Sulfate reduction can occur in both an energy consuming assimilatory pathway and an energy producing dissimilatory pathway. The assimilatory pathway, which is found in a wide range of organisms, produces reduced sulfur compounds for the biosynthesis of S-containing amino acids and does not lead to direct excretion of sulfide. In the dissimilatory pathway, which is restricted to obligatory anaerobic bacterial and archaeal lineages, sulfate (or sulfur) is the terminal electron acceptor of the respiratory chain producing large quantities of inorganic sulfide. Both pathways start from the activation of sulfate by reaction with ATP to form adenylyl sulfate (APS). In the assimilatory pathway APS is converted to 3'-phosphoadenylyl sulfate (PAPS) and then reduced to sulfite, and sulfite is further reduced to sulfide by the assimilatory sulfite reductase. In the dissimilatory pathway APS is directly reduced to sulfite, and sulfite is further reduced to sulfide by the dissimilatory sulfite reductase. The capacity for oxidation of sulfur is quite widespread among bacteria and archaea, comprising phototrophs and chemolithoautotrophs. The SOX (sulfur-oxidation) system is a well-known sulfur oxidation pathway and is found in both photosynthetic and non-photosynthetic sulfur-oxidizing bacteria. Green sulfur bacteria and purple sulfur bacteria carry out anoxygenic photosynthesis with reduced sulfur compounds such as sulfide and elemental sulfur, as well as thiosulfate (in some species with the SOX system), as the electron donor for photoautotrophic growth. In some chemolithoautotrophic sulfur oxidizers (such as Thiobacillus denitrificans), it has been suggested that dissimilatory sulfur reduction enzymes operate in the reverse direction, forming a sulfur oxidation pathway from sulfite to APS and then to sulfate.
